UDP-alpha-D-xylose biosynthesis in Corethrella appendiculata

Class: Nucleotide-sugar biosynthesis. Proteins placed by automatic annotation (unreviewed entries).

Sub-pathway: UDP-alpha-D-xylose from UDP-alpha-D-glucuronate
Step 1 of 1: UDP-glucuronate decarboxylase (EC 4.1.1.35). Genes: U5EXQ8
  UDP-alpha-D-glucuronate + H(+) = UDP-alpha-D-xylose + CO2 [RHEA:23916]
